MapMan bin: RNA biosynthesis > RNA polymerase II-dependent transcription > transcription co-activation > MEDIATOR complex > tail module > component MED2/MED29/MED32
Species: Glycine max
Database: MapMan bin assignment (MapMan store resource 533)
Identifier: 15.3.4.4.3.1
Parent bin: RNA biosynthesis > RNA polymerase II-dependent transcription > transcription co-activation > MEDIATOR complex > tail module

Genes assigned to this bin (2):
- LOC100306169 (uncharacterized LOC100306169)
- LOC100807018 (mediator of RNA polymerase II transcription subunit 32)
